Organism: Catenibacillus scindens. Proteins placed by automatic annotation (unreviewed entries).

Sub-pathway: (S)-dihydroorotate from bicarbonate
Step 1 of 3: carbamoyl-phosphate synthase (glutamine-hydrolyzing) (EC 6.3.5.5); glutaminase (EC 3.5.1.2). Genes: carA (HNP82_000300, A0A7W8H789)
  hydrogencarbonate + L-glutamine + 2 ATP + H2O = carbamoyl phosphate + L-glutamate + 2 ADP + phosphate + 2 H(+) [RHEA:18633]
  L-glutamine + H2O = L-glutamate + NH4(+) [RHEA:15889]
Step 1 of 3: carbamoyl-phosphate synthase (glutamine-hydrolyzing) (EC 6.3.5.5); carbamoyl-phosphate synthase (ammonia) (EC 6.3.4.16). Genes: carB (HNP82_000299, A0A7W8H7S8)
  hydrogencarbonate + L-glutamine + 2 ATP + H2O = carbamoyl phosphate + L-glutamate + 2 ADP + phosphate + 2 H(+) [RHEA:18633]
  hydrogencarbonate + NH4(+) + 2 ATP = carbamoyl phosphate + 2 ADP + phosphate + 2 H(+) [RHEA:18029]
Step 2 of 3: aspartate carbamoyltransferase (EC 2.1.3.2). Genes: pyrB (HNP82_003098, A0A7W8HE00)
  carbamoyl phosphate + L-aspartate = N-carbamoyl-L-aspartate + phosphate + H(+) [RHEA:20013]
Step 3 of 3: dihydroorotase (EC 3.5.2.3). Genes: pyrC (HNP82_001328, A0A7W8M567)
  (S)-dihydroorotate + H2O = N-carbamoyl-L-aspartate + H(+) [RHEA:24296]

Sub-pathway: orotate from (S)-dihydroorotate (NAD(+) route)
Step 1 of 1: dihydroorotate dehydrogenase (NAD(+)) (EC 1.3.1.14). Genes: pyrD (HNP82_001326, A0A7W8HAL8)
  (S)-dihydroorotate + NAD(+) = orotate + NADH + H(+) [RHEA:13513]
  (S)-dihydroorotate + A = orotate + AH2 [RHEA:18073]

Sub-pathway: UMP from orotate
Step 1 of 2: orotate phosphoribosyltransferase (EC 2.4.2.10). Genes: pyrE (HNP82_003060, A0A7W8HCP4)
  orotidine 5'-phosphate + diphosphate = orotate + 5-phospho-alpha-D-ribose 1-diphosphate [RHEA:10380]
Step 2 of 2: orotidine-5'-phosphate decarboxylase (EC 4.1.1.23). Genes: pyrF (HNP82_001599, A0A7W8M5F2)
  orotidine 5'-phosphate + H(+) = UMP + CO2 [RHEA:11596]

Not placed at a step:
Other members. Genes: pyrK (HNP82_001327, A0A7W8H977)

Pathway: UMP biosynthesis via de novo pathway (pyrimidine metabolism) in Catenibacillus scindens.
